Organism: Actinia tenebrosa. Proteins placed by automatic annotation (unreviewed entries).

Other members. Genes: LOC116289334 (A0A6P8H6R2), LOC116286668 (A0A6P8H8L0), LOC116288830 (A0A6P8HG24), LOC116292951 (A0A6P8HK27), LOC116294521 (A0A6P8HNS1), LOC116295373 (A0A6P8HRM9), LOC116297223 (A0A6P8I0L2), LOC116298569 (A0A6P8I323), LOC116295855 (A0A6P8I4G2), LOC116299232 (A0A6P8I595), LOC116298228 (A0A6P8IAZ8), LOC116301268 (A0A6P8IHA6), LOC116303686 (A0A6P8ISA9), LOC116307226 (A0A6P8J182), LOC116307926 (A0A6P8J394), LOC116306991 (A0A6P8J703)

Pathway: glycosylphosphatidylinositol-anchor biosynthesis (glycolipid biosynthesis) in Actinia tenebrosa.
